Propanoate degradation in Halomonas nitroreducens

Class: Organic acid metabolism. Proteins placed by automatic annotation (unreviewed entries).

Member: aconitate hydratase (EC 4.2.1.3); 2-methylcitrate dehydratase (EC 4.2.1.79). Genes: prpD (EKG36_20160, A0A3S0JT24)
  citrate = D-threo-isocitrate [RHEA:10336]
  (2S,3S)-2-methylcitrate = 2-methyl-cis-aconitate + H2O [RHEA:17725]
Member: aconitate hydratase (EC 4.2.1.3); 2-methylisocitrate dehydratase (EC 4.2.1.99). Genes: acnB (EKG36_02560, A0A3S0JCF3)
  citrate = D-threo-isocitrate [RHEA:10336]
  (2S,3R)-3-hydroxybutane-1,2,3-tricarboxylate = 2-methyl-cis-aconitate + H2O [RHEA:17941]
Member: methylisocitrate lyase (EC 4.1.3.30). Genes: prpB (EKG36_20140, A0A3S0JZY9)
  (2S,3R)-3-hydroxybutane-1,2,3-tricarboxylate = pyruvate + succinate [RHEA:16809]
